AGORA2 Clostridium hathewayi 12489931: Starch and sucrose metabolism
Organism: Clostridium hathewayi 12489931
28 reactions and 57 genes.

reaction | equation | compartment | EC | gene rule | PMID
Alpha-Amylase, Extracellular (Strch1 -> Strch2) | 8 H2O + starch, structure 1 (1,6-{7[1,4-Glc], 4[1,4-Glc]}) -> 8 D-glucose + starch, structure 2 (1,6-{2[1,4-Glc], [1,4-Glc]}) | extracellular space | - | - | -
Oligo-1, 6-Glucosidase (Strch2 ->Strch3), Extracellular | H2O + starch, structure 2 (1,6-{2[1,4-Glc], [1,4-Glc]}) -> D-glucose + Maltose | extracellular space | - | - | -
1,4-beta-D-Glucan glucohydrolase | cellobiose + H2O -> 2 D-glucose | cytosol | 3.2.1.21 | ((g.32467.CDS.2010 or g.32467.CDS.5777 or g.32467.CDS.904 or g.32467.CDS.1724 or g.32467.CDS.2734 or g.32467.CDS.6131 or g.32467.CDS.5917 or g.32467.CDS.5756 or g.32467.CDS.515 or g.32467.CDS.300 or g.32467.CDS.4136 or g.32467.CDS.3446 or g.32467.CDS.561 or g.32467.CDS.5420 or g.32467.CDS.6160 or g.32467.CDS.610 or g.32467.CDS.2735)) or ((g.32467.CDS.5406 or g.32467.CDS.4627)) | -
beta-glucosidase (methyl-alpha-D-glucoside) | H2O + alpha-Methyl-D-glucoside <-> D-glucose + methanol | cytosol | 3.2.1.21 | g.32467.CDS.5917 or g.32467.CDS.5756 or g.32467.CDS.6131 or g.32467.CDS.2734 or g.32467.CDS.904 or g.32467.CDS.1724 or g.32467.CDS.5777 or g.32467.CDS.2010 or g.32467.CDS.2735 or g.32467.CDS.610 or g.32467.CDS.6160 or g.32467.CDS.3446 or g.32467.CDS.4136 or g.32467.CDS.561 or g.32467.CDS.5420 or g.32467.CDS.300 or g.32467.CDS.515 | -
beta-glucosidase | H2O + beta-Methylglucoside <-> D-glucose + methanol | cytosol | 3.2.1.21 | g.32467.CDS.6160 or g.32467.CDS.3446 or g.32467.CDS.4136 or g.32467.CDS.561 or g.32467.CDS.5420 or g.32467.CDS.2735 or g.32467.CDS.610 or g.32467.CDS.515 or g.32467.CDS.300 or g.32467.CDS.2734 or g.32467.CDS.904 or g.32467.CDS.1724 or g.32467.CDS.5917 or g.32467.CDS.5756 or g.32467.CDS.6131 or g.32467.CDS.2010 or g.32467.CDS.5777 | -
Maltose phosphorylase | Maltose + phosphate <-> beta D-Glucose 1-phosphate + D-glucose | cytosol | 2.4.1.8 | (g.32467.CDS.5686 or g.32467.CDS.4163 or g.32467.CDS.163 or g.32467.CDS.6029 or g.32467.CDS.2419 or g.32467.CDS.4514) and (g.32467.CDS.6029 or g.32467.CDS.163 or g.32467.CDS.4163 or g.32467.CDS.4514 or g.32467.CDS.2419 or g.32467.CDS.5686) | -
alpha,alpha-Trehalose:orthophosphate beta-D-glucosyltransferase | phosphate + Trehalose <-> beta D-Glucose 1-phosphate + D-glucose | cytosol | 2.4.1.64 | (g.32467.CDS.5686 or g.32467.CDS.2419 or g.32467.CDS.4514 or g.32467.CDS.4163 or g.32467.CDS.6029 or g.32467.CDS.163) and (g.32467.CDS.2419 or g.32467.CDS.4514 or g.32467.CDS.4163 or g.32467.CDS.6029 or g.32467.CDS.163 or g.32467.CDS.5686) | -
Maltodextrin glucosidase (dextrin) | Dextrin + 5 H2O -> 6 D-glucose | cytosol | 3.2.1.20 | g.32467.CDS.6191 or g.32467.CDS.3484 | -
beta-fructofuranosidase | H2O + Sucrose 6-phosphate -> D-Fructose + D-Glucose 6-phosphate | cytosol | 3.2.1.26 | g.32467.CDS.2210 or g.32467.CDS.5284 or g.32467.CDS.563 | -
glycogen synthase (ADPGlc) | ADP alpha-D-glucoside(2-) -> ADP + Glycogen + H+ | cytosol | 2.4.1.21 | g.32467.CDS.1981 | -
glycogen phosphorylase | Glycogen + phosphate -> D-Glucose 1-phosphate | cytosol | - | g.32467.CDS.3633 or g.32467.CDS.3593 | -
3 phospho D glyceroyl phosphate alpha D glucose 1 phosphate 6 phosphotransferase | 3-Phospho-D-glyceroyl phosphate + D-Glucose 1-phosphate <-> 3-Phospho-D-glycerate + Alpha-D-Glucose 1,6-bisphosphate | cytosol | - | g.32467.CDS.193 or g.32467.CDS.949 or g.32467.CDS.1330 or g.32467.CDS.6069 or g.32467.CDS.4569 | -
Glucose-1-phosphate cytidylyltransferase (EC 2.7.7.33) | CTP + D-Glucose 1-phosphate + H+ <-> CDPglucose + Diphosphate | cytosol | 2.7.7.33 | g.32467.CDS.5288 | -
Isomaltose 6-alpha-D-glucanohydrolase | H2O + Isomaltose, Brachiose -> 2 D-glucose | cytosol | 3.2.1.10 | g.32467.CDS.6191 or g.32467.CDS.3484 | -
maltose-6-phosphate hydrolase | H2O + Maltose 6-phosphate -> D-Glucose 6-phosphate + D-glucose | cytosol | 3.2.1.122 | g.32467.CDS.4215 or g.32467.CDS.2214 | -
maltose trehalose isomerase | Trehalose <-> Maltose | cytosol | 5.4.99.16 | g.32467.CDS.3796 | -
Amylomaltase (maltotriose) | Maltose + maltotriose -> D-glucose + Maltotetraose | cytosol | 2.4.1.25 | g.32467.CDS.5373 | -
Amylomaltase (maltotetraose) | Maltose + Maltotetraose -> D-glucose + maltopentaose | cytosol | 2.4.1.25 | g.32467.CDS.5373 | -
Amylomaltase (maltopentaose) | Maltose + maltopentaose -> D-glucose + Maltohexaose | cytosol | 2.4.1.25 | g.32467.CDS.5373 | -
Amylomaltase (maltohexaose) | Maltose + Maltohexaose -> D-glucose + maltoheptaose | cytosol | 2.4.1.25 | g.32467.CDS.5373 | -
Maltodextrin glucosidase (maltoheptaose) | H2O + maltoheptaose -> D-glucose + Maltohexaose | cytosol | 3.2.1.1 | g.32467.CDS.3484 or g.32467.CDS.6191 | -
Maltodextrin glucosidase (maltohexaose) | H2O + Maltohexaose -> D-glucose + maltopentaose | cytosol | 3.2.1.1 | g.32467.CDS.6191 or g.32467.CDS.3484 | -
Maltodextrin glucosidase (maltopentaose) | H2O + maltopentaose -> D-glucose + Maltotetraose | cytosol | 3.2.1.1 | g.32467.CDS.6191 or g.32467.CDS.3484 | -
Maltodextrin glucosidase (maltotetraose) | H2O + Maltotetraose -> D-glucose + maltotriose | cytosol | 3.2.1.1 | g.32467.CDS.6191 or g.32467.CDS.3484 | -
Maltodextrin Glucosidase (Maltotriose) | H2O + maltotriose -> D-glucose + Maltose | cytosol | 3.2.1.20 | g.32467.CDS.6191 or g.32467.CDS.3484 | -
Alpha-Glucosidase | H2O + Maltose -> 2 D-glucose | cytosol | 3.2.1.20 | ((g.32467.CDS.6191 or g.32467.CDS.3484)) or ((g.32467.CDS.1624 or g.32467.CDS.4666 or g.32467.CDS.1898)) or ((g.32467.CDS.1972 or g.32467.CDS.5667 or g.32467.CDS.3522)) or ((g.32467.CDS.5102 or g.32467.CDS.5149 or g.32467.CDS.1691 or g.32467.CDS.2468 or g.32467.CDS.2709)) | -
trehalose-6-phosphate hydrolase | H2O + alpha,alpha-Trehalose 6-phosphate -> D-Glucose 6-phosphate + D-glucose | cytosol | 3.2.1.93 | g.32467.CDS.4437 or g.32467.CDS.4799 | -
Alpha, Alpha-Trehalase | H2O + Trehalose -> 2 D-glucose | cytosol | 3.2.1.28 | g.32467.CDS.4830 | -